Ergosterol biosynthesis in Wallemia mellicola CBS 633.66

Class: Steroid metabolism. Proteins placed by automatic annotation (unreviewed entries).

Other members. Genes: WALSEDRAFT_60086 (I4YES7)
